Betaine biosynthesis via choline pathway in Paraburkholderia largidicola

Class: Amine and polyamine biosynthesis. Proteins placed by automatic annotation (unreviewed entries).

Sub-pathway: betaine aldehyde from choline (cytochrome c reductase route)
Step 1 of 1: choline dehydrogenase (EC 1.1.99.1). Genes: PPGU16_52460 (A0A7I8BUZ6)
  choline + A = betaine aldehyde + AH2 [RHEA:17433]

Sub-pathway: betaine from betaine aldehyde
Step 1 of 1: betaine-aldehyde dehydrogenase (EC 1.2.1.8); choline dehydrogenase (EC 1.1.99.1). Genes: betA (PPGU16_34370, A0A7I8BQL1)
  betaine aldehyde + NAD(+) + H2O = glycine betaine + NADH + 2 H(+) [RHEA:15305]
  choline + A = betaine aldehyde + AH2 [RHEA:17433]
Step 1 of 1: betaine-aldehyde dehydrogenase (EC 1.2.1.8). Genes: betB_1 (PPGU16_34380, A0A7I8BQB7)
  betaine aldehyde + NAD(+) + H2O = glycine betaine + NADH + 2 H(+) [RHEA:15305]
  betaine aldehyde + NADP(+) + H2O = glycine betaine + NADPH + 2 H(+) [RHEA:30067]

Not placed at a step:
Other members. Genes: betI (PPGU16_34390, A0A7I8BP26)
